One subsystem of Aliivibrio_finisterrensis_MAG_01_testmultiplegenomes (TheMEMOLab/SalmonMicrobialGenomeAtlas_SMGA), a genome-scale metabolic model of Aliivibrio finisterrensis: 10 reactions and 15 genes.
The model file names no subsystems; reactions are grouped by the subsystem or pathway that their identifiers have in BiGG, VMH, KEGG or MetaCyc, so a group may be only a fragment of its pathway.

1. Carbon dioxide ammonia ligase ADP forming carbamate phosphorylating, EC 6.3.4.16, 6.3.4.16-
   2 ATP + H2O + CO2 + Ammonium -> 3 H+ + 2 ADP + Phosphate + Carbamoyl phosphate  (cytosol)
   Genes: Aliivibrio_finisterrensis_MAG_01__testmultiplegenomes.RAST.CDS.189

2. L Glutamine amidohydrolase, EC 3.5.1.2, 3.5.1.38, 6.3.5.4
   H2O + L-Glutamine -> Ammonium + L-Glutamate  (cytosol)
   Genes: Aliivibrio_finisterrensis_MAG_01__testmultiplegenomes.RAST.CDS.997 or Aliivibrio_finisterrensis_MAG_01__testmultiplegenomes.RAST.CDS.1085 or Aliivibrio_finisterrensis_MAG_01__testmultiplegenomes.RAST.CDS.1084

3. L Alanine 2 oxoglutarate aminotransferase, EC 2.6.1.2
   2-Oxoglutarate + L-Alanine <-> Pyruvate + L-Glutamate  (cytosol)
   Genes: Aliivibrio_finisterrensis_MAG_01__testmultiplegenomes.RAST.CDS.269

4. L glutamine D fructose 6 phosphate isomerase deaminating, EC 2.6.1.16
   L-Glutamine + D-Fructose 6-phosphate <-> L-Glutamate + D-Glucosamine 6-phosphate  (cytosol)
   Genes: Aliivibrio_finisterrensis_MAG_01__testmultiplegenomes.RAST.CDS.1288 or Aliivibrio_finisterrensis_MAG_01__testmultiplegenomes.RAST.CDS.747

5. L Alanine glyoxylate aminotransferase, EC 2.6.1.44
   L-Alanine + Glyoxylate <-> Pyruvate + Glycine  (cytosol)
   Genes: Aliivibrio_finisterrensis_MAG_01__testmultiplegenomes.RAST.CDS.1090

6. L Aspartic acid oxygen oxidoreductase deaminating, EC 1.4.3.16, 1.4.3.2
   H2O + O2 + L-Aspartate -> Ammonium + Hydrogen peroxide + Oxaloacetate  (cytosol)
   Genes: Aliivibrio_finisterrensis_MAG_01__testmultiplegenomes.RAST.CDS.206

7. L Aspartate ammonia lyase, EC 3.5.1.38, 4.3.1.1
   L-Aspartate <-> Ammonium + Fumarate  (cytosol)
   Genes: Aliivibrio_finisterrensis_MAG_01__testmultiplegenomes.RAST.CDS.78

8. 2 Nomega L argininosuccinate arginine lyase fumarate forming, EC 4.3.2.1
   N(omega)-(L-Arginino)succinate <-> Fumarate + L-Arginine  (cytosol)
   Genes: Aliivibrio_finisterrensis_MAG_01__testmultiplegenomes.RAST.CDS.51 or Aliivibrio_finisterrensis_MAG_01__testmultiplegenomes.RAST.CDS.7

9. L aspartate L glutamine amido ligase AMP forming, EC 6.3.5.4
   ATP + H2O + L-Glutamine + L-Aspartate -> 2 H+ + Diphosphate + AMP + L-Glutamate + L-Asparagine  (cytosol)
   Genes: Aliivibrio_finisterrensis_MAG_01__testmultiplegenomes.RAST.CDS.463

10. L Citrulline L aspartate ligase AMP forming, EC 6.3.4.5
   ATP + L-Aspartate + L-Citrulline -> 2 H+ + Diphosphate + AMP + N(omega)-(L-Arginino)succinate  (cytosol)
   Genes: Aliivibrio_finisterrensis_MAG_01__testmultiplegenomes.RAST.CDS.8 or Aliivibrio_finisterrensis_MAG_01__testmultiplegenomes.RAST.CDS.1428

Genes: Aliivibrio_finisterrensis_MAG_01__testmultiplegenomes.RAST.CDS.189, Aliivibrio_finisterrensis_MAG_01__testmultiplegenomes.RAST.CDS.997, Aliivibrio_finisterrensis_MAG_01__testmultiplegenomes.RAST.CDS.1085, Aliivibrio_finisterrensis_MAG_01__testmultiplegenomes.RAST.CDS.1084, Aliivibrio_finisterrensis_MAG_01__testmultiplegenomes.RAST.CDS.269, Aliivibrio_finisterrensis_MAG_01__testmultiplegenomes.RAST.CDS.206, Aliivibrio_finisterrensis_MAG_01__testmultiplegenomes.RAST.CDS.1090, Aliivibrio_finisterrensis_MAG_01__testmultiplegenomes.RAST.CDS.78, Aliivibrio_finisterrensis_MAG_01__testmultiplegenomes.RAST.CDS.463, Aliivibrio_finisterrensis_MAG_01__testmultiplegenomes.RAST.CDS.1288, Aliivibrio_finisterrensis_MAG_01__testmultiplegenomes.RAST.CDS.747, Aliivibrio_finisterrensis_MAG_01__testmultiplegenomes.RAST.CDS.51, Aliivibrio_finisterrensis_MAG_01__testmultiplegenomes.RAST.CDS.7, Aliivibrio_finisterrensis_MAG_01__testmultiplegenomes.RAST.CDS.8, Aliivibrio_finisterrensis_MAG_01__testmultiplegenomes.RAST.CDS.1428

Subsystem: Alanine, aspartate and glutamate metabolism